A KEGG organism pathway
Organism: Aminobacter aminovorans (Prokaryotes > Bacteria > Alphaproteobacteria > Aminobacter)
Projected from a reference pathway through KEGG orthologs, so not all of it need apply to this organism.

[Reactions]
- (5S,6S)-6-Amino-5-hydroxycyclohexa-1,3-diene-1-carboxylate <=> (1R,6S)-6-Amino-5-oxocyclohex-2-ene-1-carboxylate (R09707, EC 5.3.3.17). Catalysed by trans-2,3-dihydro-3-hydroxyanthranilate isomerase: AA2016_2899.
- 5-Methylphenazine-1-carboxylate => Pyocyanine. 5-Methylphenazine-1-carboxylate + NADH + Oxygen <=> Pyocyanine + NAD+ + CO2 + H2O (R11346, EC 1.14.13.218). Catalysed by 5-methylphenazine-1-carboxylate 1-monooxygenase: AA2016_0349.
- Phenazine-1-carboxylate => 1-Hydroxyphenazine. Phenazine-1-carboxylate + NADH + Oxygen + H+ <=> 1-Hydroxyphenazine + NAD+ + CO2 + H2O (R11578, EC 1.14.13.218). Catalysed by 5-methylphenazine-1-carboxylate 1-monooxygenase: AA2016_0349.

This pathway is Phenazine biosynthesis - Aminobacter aminovorans.
KEGG pathway aak00405
Class: Metabolism > Biosynthesis of other secondary metabolites
